Citric acid cycle in Gardnerella vaginalis JCP7672
Subsystem of AGORA2 Gardnerella vaginalis JCP7672, a genome-scale metabolic model of Gardnerella vaginalis JCP7672, version 2.01. It holds 6 reactions and 2 genes.
Reactions are grouped by the subsystem they have in other AGORA2 strains.

1. succinate dehyrdogenase, EC 1.3.99.1
   FADH2 + Ubiquinone-8 <=> FAD + Ubiquinol-8  (cytoplasm)
   Genes: HMPREF1575_RS06295 and HMPREF1575_RS00475

2. fumarate reductase, EC 1.3.99.1
   Fumarate + Menaquinol 8 => Menaquinone 8 + Succinate  (cytoplasm)
   Genes: HMPREF1575_RS00475 or (HMPREF1575_RS06295 and HMPREF1575_RS00475)

3. succinate dehydrogenase, EC 1.3.5.2
   FAD + Succinate <=> FADH2 + Fumarate  (cytoplasm)
   Genes: unknown gene and HMPREF1575_RS00475 and HMPREF1575_RS06295

4. fumarate reductase, EC 1.3.99.1
   2-Demethylmenaquinol 8 + Fumarate => 2-Demethylmenaquinone 8 + Succinate  (cytoplasm)
   Genes: HMPREF1575_RS00475 or (HMPREF1575_RS00475 and HMPREF1575_RS06295)

5. succinate dehydrogenase (irreversible), EC 1.3.5.2
   Ubiquinone-8 + Succinate => Fumarate + Ubiquinol-8  (cytoplasm)
   Genes: HMPREF1575_RS00475 or (HMPREF1575_RS06295 and HMPREF1575_RS00475)

6. fumarate reductase, EC 1.3.99.1
   Fumarate + Ubiquinol-8 => Ubiquinone-8 + Succinate  (cytoplasm)

Genes: HMPREF1575_RS00475, HMPREF1575_RS06295